One subsystem of ecModel_batch (Yeast-Species-GEMs, ec_Kluyveromyces_lactis_GEM), a genome-scale metabolic model of Kluyveromyces lactis: 31 reactions and 21 genes.

1. deoxyribokinase (No1)
   2-deoxy-D-ribose + ATP + 2.7233e-05 prot_Q6CUN7 → 2-deoxy-D-ribose 5-phosphate + ADP + H+  (cytoplasm)
   Genes: RBK1

2. ribokinase (No1)
   ATP + D-ribose + 2.572e-05 prot_Q6CUN7 → ADP + H+ + ribose-5-phosphate  (cytoplasm)
   Genes: RBK1

3. phosphoribosylpyrophosphate synthetase, EC 2.7.6.1
   ATP + ribose-5-phosphate → AMP + H+ + PRPP  (cytoplasm)
   Genes: (PRS1 and PRS2) or (PRS1 and PRS3) or (PRS1 and KLLA0_E20373g) or (PRS2 and PRS5) or (KLLA0_E20373g and PRS5)

4. phosphopentomutase (reversible), EC 5.4.2.2, 5.4.2.7
   ribose-5-phosphate → alpha-D-ribose 1-phosphate(2-)  (cytoplasm)
   Genes: KLLA0_B12694g or PGM2 or PRM15

5. phosphopentomutase, EC 5.4.2.2, 5.4.2.7
   alpha-D-ribose 1-phosphate(2-) → ribose-5-phosphate  (cytoplasm)
   Genes: KLLA0_B12694g or PGM2 or PRM15

6. transketolase 1 (No1)
   D-xylulose 5-phosphate + ribose-5-phosphate + 2.851e-06 prot_Q12630 → glyceraldehyde 3-phosphate + sedoheptulose 7-phosphate  (cytoplasm)
   Genes: TKL2

7. transaldolase (No1)
   glyceraldehyde 3-phosphate + sedoheptulose 7-phosphate + 2.1368e-05 prot_P34214 → D-erythrose 4-phosphate + D-fructose 6-phosphate  (cytoplasm)
   Genes: TAL1

8. transketolase 2 (No1)
   D-erythrose 4-phosphate + D-xylulose 5-phosphate + 2.851e-06 prot_Q12630 → D-fructose 6-phosphate + glyceraldehyde 3-phosphate  (cytoplasm)
   Genes: TKL2

9. phosphofructokinase (No1)
   ATP + D-fructose 6-phosphate + 7.7809e-07 prot_Q03216 → ADP + D-fructose 1,6-bisphosphate + H+  (cytoplasm)
   Genes: PFK1

10. fructose-bisphosphatase (No1)
   D-fructose 1,6-bisphosphate + H2O + 5.6689e-05 prot_Q05079 → D-fructose 6-phosphate + phosphate  (cytoplasm)
   Genes: FBP1

11. glucose-6-phosphate isomerase (reversible) (No1)
   D-fructose 6-phosphate + 4.2735e-07 prot_P12341 → D-glucose 6-phosphate  (cytoplasm)
   Genes: PGI1

12. phosphoglucomutase, EC 5.4.2.2
   D-glucose 6-phosphate → D-glucose 1-phosphate  (cytoplasm)
   Genes: PGM2 or KLLA0_B12694g

13. phosphoglucomutase (reversible), EC 5.4.2.2
   D-glucose 1-phosphate → D-glucose 6-phosphate  (cytoplasm)
   Genes: PGM2 or KLLA0_B12694g

14. glucose 6-phosphate dehydrogenase (No1)
   D-glucose 6-phosphate + NADP(+) + 3.3467e-06 prot_P48828 → 6-O-phosphono-D-glucono-1,5-lactone + H+ + NADPH  (cytoplasm)
   Genes: ZWF1

15. 6-phosphogluconolactonase, EC 3.1.1.31
   6-O-phosphono-D-glucono-1,5-lactone + H2O → 6-phospho-D-gluconate + H+  (cytoplasm)
   Genes: KLLA0_A05390g or SOL3

16. phosphogluconate dehydrogenase (No1)
   6-phospho-D-gluconate + NADP(+) + 3.8052e-06 prot_F2Z6B1 → CO2 + D-ribulose 5-phosphate + NADPH  (cytoplasm)
   Genes: GND2

17. ribose-5-phosphate isomerase (No1)
   D-ribulose 5-phosphate + 0.00013889 prot_Q6CTD5 → ribose-5-phosphate  (cytoplasm)
   Genes: RKI1

18. ribose-5-phosphate isomerase (reversible) (No1)
   ribose-5-phosphate + 8.0749e-08 prot_Q6CTD5 → D-ribulose 5-phosphate  (cytoplasm)
   Genes: RKI1

19. ribulose 5-phosphate 3-epimerase (No1)
   D-ribulose 5-phosphate + 2.1368e-07 prot_Q6CN60 → D-xylulose 5-phosphate  (cytoplasm)
   Genes: RPE1

20. ribulose 5-phosphate 3-epimerase (reversible) (No1)
   D-xylulose 5-phosphate + 2.1368e-07 prot_Q6CN60 → D-ribulose 5-phosphate  (cytoplasm)
   Genes: RPE1

21. glucose-6-phosphate isomerase (No1)
   D-glucose 6-phosphate + 2.7778e-07 prot_P12341 → D-fructose 6-phosphate  (cytoplasm)
   Genes: PGI1

22. transaldolase (reversible) (No1)
   D-erythrose 4-phosphate + D-fructose 6-phosphate + 1.213e-05 prot_P34214 → glyceraldehyde 3-phosphate + sedoheptulose 7-phosphate  (cytoplasm)
   Genes: TAL1

23. fructose-bisphosphate aldolase (reversible) (No1)
   dihydroxyacetone phosphate + glyceraldehyde 3-phosphate + 0.13889 prot_Q9C2U0 → D-fructose 1,6-bisphosphate  (cytoplasm)
   Genes: FBA1

24. fructose-bisphosphate aldolase (No1)
   D-fructose 1,6-bisphosphate + 6.0386e-06 prot_Q9C2U0 → dihydroxyacetone phosphate + glyceraldehyde 3-phosphate  (cytoplasm)
   Genes: FBA1

25. D-fructose 1-phosphate D-glyceraldehyde-3-phosphate-lyase (reversible) (No1)
   D-glyceraldehyde + dihydroxyacetone phosphate + 0.13889 prot_Q9C2U0 → D-fructose 1-phosphate  (cytoplasm)
   Genes: FBA1

26. D-fructose 1-phosphate D-glyceraldehyde-3-phosphate-lyase (No1)
   D-fructose 1-phosphate + 4.5687e-05 prot_Q9C2U0 → D-glyceraldehyde + dihydroxyacetone phosphate  (cytoplasm)
   Genes: FBA1

27. sedoheptulose 1,7-bisphosphate D-glyceraldehyde-3-phosphate-lyase (reversible) (No1)
   D-erythrose 4-phosphate + dihydroxyacetone phosphate + 0.13889 prot_Q9C2U0 → sedoheptulose 1,7-bisphosphate  (cytoplasm)
   Genes: FBA1

28. sedoheptulose 1,7-bisphosphate D-glyceraldehyde-3-phosphate-lyase (No1)
   sedoheptulose 1,7-bisphosphate + 0.092593 prot_Q9C2U0 → D-erythrose 4-phosphate + dihydroxyacetone phosphate  (cytoplasm)
   Genes: FBA1

29. transketolase 1 (reversible) (No1)
   glyceraldehyde 3-phosphate + sedoheptulose 7-phosphate + 2.851e-06 prot_Q12630 → D-xylulose 5-phosphate + ribose-5-phosphate  (cytoplasm)
   Genes: TKL2

30. transketolase 2 (reversible) (No1)
   D-fructose 6-phosphate + glyceraldehyde 3-phosphate + 2.851e-06 prot_Q12630 → D-erythrose 4-phosphate + D-xylulose 5-phosphate  (cytoplasm)
   Genes: TKL2

31. phosphofructokinase (s7p) (No1)
   ATP + sedoheptulose 7-phosphate + 7.7809e-07 prot_Q03216 → ADP + H+ + sedoheptulose 1,7-bisphosphate  (cytoplasm)
   Genes: PFK1

Subsystem: Pentose phosphate pathway